Organism: Salinibacillus xinjiangensis. Proteins placed by automatic annotation (unreviewed entries).

Member: glucosamine-1-phosphate N-acetyltransferase (EC 2.3.1.157); UDP-N-acetylglucosamine diphosphorylase (EC 2.7.7.23). Genes: glmU (GH754_18105, A0A6G1XAY3)
  alpha-D-glucosamine 1-phosphate + acetyl-CoA = N-acetyl-alpha-D-glucosamine 1-phosphate + CoA + H(+) [RHEA:13725]
  N-acetyl-alpha-D-glucosamine 1-phosphate + UTP + H(+) = UDP-N-acetyl-alpha-D-glucosamine + diphosphate [RHEA:13509]

Pathway: LPS lipid A biosynthesis (bacterial outer membrane biogenesis) in Salinibacillus xinjiangensis.
